A KEGG organism pathway
Organism: Comamonas odontotermitis (Prokaryotes > Bacteria > Betaproteobacteria > Comamonas)
Derived from the reference map by orthology, which does not show that the pathway is active here.

[Reaction sequence 1]
1. D-Glucose 1-phosphate => dTDP-glucose. dTTP + D-Glucose 1-phosphate <=> Diphosphate + dTDP-glucose (R02328, EC 2.7.7.24). Catalysed by glucose-1-phosphate thymidylyltransferase: rfbA (LAD35_21685).
2. dTDP-glucose => dTDP-4-oxo-6-deoxy-D-glucose. dTDP-glucose <=> dTDP-4-oxo-6-deoxy-D-glucose + H2O (R06513, EC 4.2.1.46). Catalysed by dTDP-glucose 4,6-dehydratase: rfbB (LAD35_21675).
3. dTDP-4-oxo-6-deoxy-D-glucose <=> dTDP-4-dehydro-beta-L-rhamnose (R06514, EC 5.1.3.13). Catalysed by dTDP-4-dehydrorhamnose 3,5-epimerase: rfbC (LAD35_21690).
4. dTDP-4-dehydro-beta-L-rhamnose => dTDP-L-rhamnose. dTDP-L-rhamnose + NADP+ <=> dTDP-4-dehydro-beta-L-rhamnose + NADPH + H+ (R02777, EC 1.1.1.133). Catalysed by dTDP-4-dehydrorhamnose reductase: LAD35_20050, rfbD (LAD35_21680).

[Further reactions]
  1D-myo-Inositol 3-phosphate => myo-Inositol. 1D-myo-Inositol 3-phosphate + H2O <=> myo-Inositol + Orthophosphate (R01187, EC 3.1.3.25). Catalysed by myo-inositol-1(or 4)-monophosphatase: LAD35_14510.

The pathway described above: Streptomycin biosynthesis - Comamonas odontotermitis
KEGG pathway codo00521
Class: Metabolism > Biosynthesis of other secondary metabolites

[Modules complete in this genome]
  dTDP-L-Rha biosynthesis, Glc-1P => dTDP-L-Rha (M00793)
